Organism: Micromonospora echinaurantiaca. Proteins placed by automatic annotation (unreviewed entries).

Sub-pathway: dimethylallyl diphosphate from (2E)-4-hydroxy-3-methylbutenyl diphosphate
Step 1 of 1: 4-hydroxy-3-methylbut-2-enyl diphosphate reductase (EC 1.17.7.4). Genes: ispH (GA0070609_5019, A0A1C5JWU5)
  isopentenyl diphosphate + 2 oxidized [2Fe-2S]-[ferredoxin] + H2O = (2E)-4-hydroxy-3-methylbut-2-enyl diphosphate + 2 reduced [2Fe-2S]-[ferredoxin] + 2 H(+) [RHEA:24488]
  dimethylallyl diphosphate + 2 oxidized [2Fe-2S]-[ferredoxin] + H2O = (2E)-4-hydroxy-3-methylbut-2-enyl diphosphate + 2 reduced [2Fe-2S]-[ferredoxin] + 2 H(+) [RHEA:24825]

Sub-pathway: dimethylallyl diphosphate from isopentenyl diphosphate
Step 1 of 1: isopentenyl-diphosphate Delta-isomerase (EC 5.3.3.2). Genes: idi (GA0070609_6093, A0A1C5KB52)
  isopentenyl diphosphate = dimethylallyl diphosphate [RHEA:23284]

Pathway: dimethylallyl diphosphate biosynthesis (isoprenoid biosynthesis) in Micromonospora echinaurantiaca.
